Pathway: Taurine and hypotaurine metabolism - Sphaerotilus sulfidivorans
KEGG pathway snn00430
Organism: Sphaerotilus sulfidivorans (Prokaryotes > Bacteria > Betaproteobacteria > Sphaerotilus)
Projected from a reference pathway through KEGG orthologs, so not all of it need apply to this organism.
Class: Metabolism > Metabolism of other amino acids

Phosphate acetyltransferase-acetate kinase pathway, acetyl-CoA => acetate (module M00579, complete in this genome):
1) Acetyl-CoA <=> Acetyl phosphate. Acetyl-CoA + Orthophosphate <=> CoA + Acetyl phosphate (R00230, EC 2.3.1.8). Catalysed by phosphate acetyltransferase: EWH46_02720.
2) Acetyl phosphate <=> Acetate. ATP + Acetate <=> ADP + Acetyl phosphate (R00315, EC 2.7.2.1). Catalysed by acetate kinase: EWH46_02715.

Further reactions:
* Taurine => 5-L-Glutamyl-taurine. (5-L-Glutamyl)-peptide + Taurine <=> Peptide + 5-L-Glutamyl-taurine (R01687, EC 2.3.2.2). Catalysed by gamma-glutamyltranspeptidase / glutathione hydrolase: EWH46_05245.

Modules complete in this genome:
* Phosphate acetyltransferase-acetate kinase pathway, acetyl-CoA => acetate (M00579)
